Iron-sulfur cluster biosynthesis in Motilimonas pumila

Class: Cofactor biosynthesis. Proteins placed by automatic annotation (unreviewed entries).

Member: cysteine desulfurase (EC 2.8.1.7). Genes: iscS (D1Z90_10740, A0A418YEY9)
  (sulfur carrier)-H + L-cysteine = (sulfur carrier)-SH + L-alanine [RHEA:43892]
